Iron-sulfur cluster biosynthesis in Burkholderia thailandensis E264

Class: Cofactor biosynthesis. Proteins placed by automatic annotation (unreviewed entries).

Member: cysteine desulfurase (EC 2.8.1.7). Genes: iscS (BTH_I1875, Q2SXE4)
  (sulfur carrier)-H + L-cysteine = (sulfur carrier)-SH + L-alanine [RHEA:43892]
